Organism: Goekera deserti. Proteins placed by automatic annotation (unreviewed entries).

Other members. Genes: pafA (G1H19_11975, A0A7K3WFL0)

Pathway: protein pupylation (protein modification) in Goekera deserti.
